# Lipid metabolism > glycerolipid biosynthesis > phosphatidylethanolamine > mitochondrial phosphatidylserine decarboxylation pathway > membrane juxtaposition-dependent route > MICOS complex

Organism: Chenopodium quinoa
Source: MapMan bin assignment (PLAZA 5.0)

Lipid metabolism > glycerolipid biosynthesis > phosphatidylethanolamine > mitochondrial phosphatidylserine decarboxylation pathway > membrane juxtaposition-dependent route > MICOS complex > component Mic60 (2):
LOC110682173, LOC110717504

Lipid metabolism > glycerolipid biosynthesis > phosphatidylethanolamine > mitochondrial phosphatidylserine decarboxylation pathway > membrane juxtaposition-dependent route > MICOS complex > component Mic10 (2):
- AUR62004601
- AUR62023543

Lipid metabolism > glycerolipid biosynthesis > phosphatidylethanolamine > mitochondrial phosphatidylserine decarboxylation pathway > membrane juxtaposition-dependent route > MICOS complex > component DGS1 (2):
LOC110701011 LOC110736338

Identifier: 5.2.4.3.2.1
Parent bin: Lipid metabolism > glycerolipid biosynthesis > phosphatidylethanolamine > mitochondrial phosphatidylserine decarboxylation pathway > membrane juxtaposition-dependent route
Child terms with annotated genes: Lipid metabolism > glycerolipid biosynthesis > phosphatidylethanolamine > mitochondrial phosphatidylserine decarboxylation pathway > membrane juxtaposition-dependent route > MICOS complex > component Mic60 (2); Lipid metabolism > glycerolipid biosynthesis > phosphatidylethanolamine > mitochondrial phosphatidylserine decarboxylation pathway > membrane juxtaposition-dependent route > MICOS complex > component Mic10 (2); Lipid metabolism > glycerolipid biosynthesis > phosphatidylethanolamine > mitochondrial phosphatidylserine decarboxylation pathway > membrane juxtaposition-dependent route > MICOS complex > component DGS1 (2)
